Exchange and demand reactions in Marinobacter salinus Hb8
Subsystem of EMBL GEMs Marinobacter salinus Hb8, a genome-scale metabolic model of Marinobacter salinus Hb8. It holds 117 reactions.

Boundary reactions, extracellular space, both ways: H2O; H+; 2-Phosphoglycolate; L-Leucine; 3-Methylbutanoic acid; 4-Hydroxybenzoate; L-Alanine; Chloride; Acetaldehyde; Acetate; Choline; Phosphate; Ammonium; Adenine; Acetamide; L-Glutamine; Glycine; N-Acetyl-D-glucosamine(anhydrous)N-Acetylmuramic acid; Fe3+; L-Lysine; L-Aspartate; Arsenite; Arsenate; Potassium; L-Proline; Methanol; Butyrate (n-C4:0); Benzoate; Calcium; Catechol; Choline sulfate; Citrate; Magnesium; Mn2+; Co2+; Zinc; Succinate; Formate; Cold adapted KDO(2)-lipid (A); CO2; Cu2+; Cu+; O2; L-Cystathionine; L-Glutamate; Decanoate (n-C10:0); Dodecanoate (n-C12:0); Hexadecanoate (n-C16:0); Hexadecenoate (n-C16:1); Octadecanoate (n-C18:0); Octadecenoate (n-C18:1); Tetradecanoate (n-C14:0); Ethanol; H2; Fe2+; D-Fructose; Reduced glutathione; D-Gluconate; D-Glucuronate; Glycine betaine; Glycerol; Oxidized glutathione; Hydrogen peroxide; Guanine; Hydrogen sulfide; L-Histidine; 4-Hydroxyphenylacetate; Hypoxanthine; Taurine; Isobutyrate; L-Isoleucine; KDO(2)-lipid IV(A); D-Malate; Maltohexaose; D-Mannose; L-Methionine; Molybdate; Undecaprenyl diphosphate; Nitrite; Nitrate; Uridine; Octanoate (n-C8:0); Phenylacetic acid; Propionate (n-C3:0); L-Prolinylglycine; Putrescine; P-methyltoluene; Pyruvate; UDPglucose; Sulfate; Urate; L-Valine; Spermidine; Urea; Salmochelin-S4-Fe-III; Salmochelin-S4; Sulfite; Sulfur; L-tartrate; Thymine; Trimethylamine; Trimethylamine N-oxide; Toluene; Trehalose; Thiosulfate; Tetradecenoate (n-C14:1); Undecaprenyl phosphate; Uracil; Xanthosine.
Boundary reactions, cytosol, leaves the system: 2-Octaprenyl-6-hydroxyphenol; P-Cresol; 4-Hydroxy-benzyl alcohol; 5'-deoxyribose; Bis-molybdopterin guanine dinucleotide; Heme O; Lipoate (protein bound); Siroheme.